Organism: Clostridium pasteurianum DSM 525 = ATCC 6013. Proteins placed by automatic annotation (unreviewed entries).

Sub-pathway: glycine from L-serine
Step 1 of 1: glycine hydroxymethyltransferase (EC 2.1.2.1). Genes: glyA (CLPA_c22130, A0A0H3J8L0)
  (6R)-5,10-methylene-5,6,7,8-tetrahydrofolate + glycine + H2O = (6S)-5,6,7,8-tetrahydrofolate + L-serine [RHEA:15481]

Pathway: glycine biosynthesis (amino-acid biosynthesis) in Clostridium pasteurianum DSM 525 = ATCC 6013.
